One subsystem of HOMOLOGY (hanpo-GEM), a genome-scale metabolic model of Ogataea polymorpha: 166 reactions and 10 genes (part 1 of 2).

- H+ + phosphatidate (1-16:0, 2-16:1) + CTP ⇌ diphosphate + CDP-diacylglycerol (1-16:0, 2-16:1) in the endoplasmic reticulum membrane. CDP-diacylglycerol synthase (1-16:0, 2-16:1), ER membrane (EC 2.7.7.41), encoded by Hanpo2_80848. Included by getModelFromHomology
- H+ + phosphatidate (1-16:1, 2-16:1) + CTP ⇌ diphosphate + CDP-diacylglycerol (1-16:1, 2-16:1) in the endoplasmic reticulum membrane. CDP-diacylglycerol synthase (1-16:1, 2-16:1), ER membrane (EC 2.7.7.41), encoded by Hanpo2_80848. Included by getModelFromHomology
- H+ + phosphatidate (1-18:0, 2-16:1) + CTP ⇌ diphosphate + CDP-diacylglycerol (1-18:0, 2-16:1) in the endoplasmic reticulum membrane. CDP-diacylglycerol synthase (1-18:0, 2-16:1), ER membrane (EC 2.7.7.41), encoded by Hanpo2_80848. Included by getModelFromHomology
- H+ + phosphatidate (1-18:1, 2-16:1) + CTP ⇌ diphosphate + CDP-diacylglycerol (1-18:1, 2-16:1) in the endoplasmic reticulum membrane. CDP-diacylglycerol synthase (1-18:1, 2-16:1), ER membrane (EC 2.7.7.41), encoded by Hanpo2_80848. Included by getModelFromHomology
- H+ + phosphatidate (1-16:0, 2-18:1) + CTP ⇌ diphosphate + CDP-diacylglycerol (1-16:0, 2-18:1) in the endoplasmic reticulum membrane. CDP-diacylglycerol synthase (1-16:0, 2-18:1), ER membrane (EC 2.7.7.41), encoded by Hanpo2_80848. Included by getModelFromHomology
- H+ + phosphatidate (1-16:1, 2-18:1) + CTP ⇌ diphosphate + CDP-diacylglycerol (1-16:1, 2-18:1) in the endoplasmic reticulum membrane. CDP-diacylglycerol synthase (1-16:1, 2-18:1), ER membrane (EC 2.7.7.41), encoded by Hanpo2_80848. Included by getModelFromHomology
- H+ + phosphatidate (1-18:0, 2-18:1) + CTP ⇌ diphosphate + CDP-diacylglycerol (1-18:0, 2-18:1) in the endoplasmic reticulum membrane. CDP-diacylglycerol synthase (1-18:0, 2-18:1), ER membrane (EC 2.7.7.41), encoded by Hanpo2_80848. Included by getModelFromHomology
- H+ + phosphatidate (1-18:1, 2-18:1) + CTP ⇌ diphosphate + CDP-diacylglycerol (1-18:1, 2-18:1) in the endoplasmic reticulum membrane. CDP-diacylglycerol synthase (1-18:1, 2-18:1), ER membrane (EC 2.7.7.41), encoded by Hanpo2_80848. Included by getModelFromHomology
- phosphatidate (1-16:0, 2-16:1) + CTP + H+ ⇌ diphosphate + CDP-diacylglycerol (1-16:0, 2-16:1) in the mitochondrial membrane. CDP-diacylglycerol synthase (1-16:0, 2-16:1), mitochondrial membrane (EC 2.7.7.41), encoded by Hanpo2_80848. Included by getModelFromHomology
- CTP + H+ + phosphatidate (1-16:1, 2-16:1) ⇌ diphosphate + CDP-diacylglycerol (1-16:1, 2-16:1) in the mitochondrial membrane. CDP-diacylglycerol synthase (1-16:1, 2-16:1), mitochondrial membrane (EC 2.7.7.41), encoded by Hanpo2_80848. Included by getModelFromHomology
- CTP + H+ + phosphatidate (1-18:0, 2-16:1) ⇌ diphosphate + CDP-diacylglycerol (1-18:0, 2-16:1) in the mitochondrial membrane. CDP-diacylglycerol synthase (1-18:0, 2-16:1), mitochondrial membrane (EC 2.7.7.41), encoded by Hanpo2_80848. Included by getModelFromHomology
- CTP + H+ + phosphatidate (1-18:1, 2-16:1) ⇌ diphosphate + CDP-diacylglycerol (1-18:1, 2-16:1) in the mitochondrial membrane. CDP-diacylglycerol synthase (1-18:1, 2-16:1), mitochondrial membrane (EC 2.7.7.41), encoded by Hanpo2_80848. Included by getModelFromHomology
- CTP + H+ + phosphatidate (1-16:0, 2-18:1) ⇌ diphosphate + CDP-diacylglycerol (1-16:0, 2-18:1) in the mitochondrial membrane. CDP-diacylglycerol synthase (1-16:0, 2-18:1), mitochondrial membrane (EC 2.7.7.41), encoded by Hanpo2_80848. Included by getModelFromHomology
- CTP + H+ + phosphatidate (1-16:1, 2-18:1) ⇌ diphosphate + CDP-diacylglycerol (1-16:1, 2-18:1) in the mitochondrial membrane. CDP-diacylglycerol synthase (1-16:1, 2-18:1), mitochondrial membrane (EC 2.7.7.41), encoded by Hanpo2_80848. Included by getModelFromHomology
- 1-phosphatidyl-1D-myo-inositol (1-16:0, 2-16:1) + ATP → H+ + ADP + 1-phosphatidyl-1D-myo-inositol 4-phosphate (1-16:0, 2-16:1) in the vacuolar membrane. phosphatidylinositol 4-kinase (1-16:0, 2-16:1), vacuolar membrane (EC 2.7.1.67), encoded by Hanpo2_13110. Included by getModelFromHomology
- ATP + 1-phosphatidyl-1D-myo-inositol (1-16:1, 2-16:1) → H+ + ADP + 1-phosphatidyl-1D-myo-inositol 4-phosphate (1-16:1, 2-16:1) in the vacuolar membrane. phosphatidylinositol 4-kinase (1-16:1, 2-16:1), vacuolar membrane (EC 2.7.1.67), encoded by Hanpo2_13110. Included by getModelFromHomology
- ATP + 1-phosphatidyl-1D-myo-inositol (1-18:0, 2-16:1) → H+ + ADP + 1-phosphatidyl-1D-myo-inositol 4-phosphate (1-18:0, 2-16:1) in the vacuolar membrane. phosphatidylinositol 4-kinase (1-18:0, 2-16:1), vacuolar membrane (EC 2.7.1.67), encoded by Hanpo2_13110. Included by getModelFromHomology
- ATP + 1-phosphatidyl-1D-myo-inositol (1-18:1, 2-16:1) → H+ + ADP + 1-phosphatidyl-1D-myo-inositol 4-phosphate (1-18:1, 2-16:1) in the vacuolar membrane. phosphatidylinositol 4-kinase (1-18:1, 2-16:1), vacuolar membrane (EC 2.7.1.67), encoded by Hanpo2_13110. Included by getModelFromHomology
- ATP + 1-phosphatidyl-1D-myo-inositol (1-16:0, 2-18:1) → H+ + ADP + 1-phosphatidyl-1D-myo-inositol 4-phosphate (1-16:0, 2-18:1) in the vacuolar membrane. phosphatidylinositol 4-kinase (1-16:0, 2-18:1), vacuolar membrane (EC 2.7.1.67), encoded by Hanpo2_13110. Included by getModelFromHomology
- ATP + 1-phosphatidyl-1D-myo-inositol (1-16:1, 2-18:1) → H+ + ADP + 1-phosphatidyl-1D-myo-inositol 4-phosphate (1-16:1, 2-18:1) in the vacuolar membrane. phosphatidylinositol 4-kinase (1-16:1, 2-18:1), vacuolar membrane (EC 2.7.1.67), encoded by Hanpo2_13110. Included by getModelFromHomology
- ATP + 1-phosphatidyl-1D-myo-inositol (1-18:0, 2-18:1) → H+ + ADP + 1-phosphatidyl-1D-myo-inositol 4-phosphate (1-18:0, 2-18:1) in the vacuolar membrane. phosphatidylinositol 4-kinase (1-18:0, 2-18:1), vacuolar membrane (EC 2.7.1.67), encoded by Hanpo2_13110. Included by getModelFromHomology
- ATP + 1-phosphatidyl-1D-myo-inositol (1-18:1, 2-18:1) → H+ + ADP + 1-phosphatidyl-1D-myo-inositol 4-phosphate (1-18:1, 2-18:1) in the vacuolar membrane. phosphatidylinositol 4-kinase (1-18:1, 2-18:1), vacuolar membrane (EC 2.7.1.67), encoded by Hanpo2_13110. Included by getModelFromHomology
- ATP + 1-phosphatidyl-1D-myo-inositol (1-16:0, 2-16:1) → ADP + H+ + 1-phosphatidyl-1D-myo-inositol 4-phosphate (1-16:0, 2-16:1) in the nucleus. phosphatidylinositol 4-kinase (1-16:0, 2-16:1), nucleus (EC 2.7.1.67), encoded by Hanpo2_15090. Included by getModelFromHomology
- ATP + 1-phosphatidyl-1D-myo-inositol 4-phosphate (1-16:0, 2-16:1) → ADP + H+ + 1-phosphatidyl-1D-myo-inositol 4,5-bisphosphate (1-16:0, 2-16:1) in the nucleus. PI 4-P 5-kinase (1-16:0, 2-16:1), nucleus (EC 2.7.1.68), encoded by Hanpo2_45305. Included by getModelFromHomology
- ATP + 1-phosphatidyl-1D-myo-inositol (1-16:1, 2-16:1) → ADP + H+ + 1-phosphatidyl-1D-myo-inositol 4-phosphate (1-16:1, 2-16:1) in the nucleus. phosphatidylinositol 4-kinase (1-16:1, 2-16:1), nucleus (EC 2.7.1.67), encoded by Hanpo2_15090. Included by getModelFromHomology
- ATP + 1-phosphatidyl-1D-myo-inositol 4-phosphate (1-16:1, 2-16:1) → ADP + H+ + 1-phosphatidyl-1D-myo-inositol 4,5-bisphosphate (1-16:1, 2-16:1) in the nucleus. PI 4-P 5-kinase (1-16:1, 2-16:1), nucleus (EC 2.7.1.68), encoded by Hanpo2_45305. Included by getModelFromHomology
- ATP + 1-phosphatidyl-1D-myo-inositol (1-18:0, 2-16:1) → ADP + H+ + 1-phosphatidyl-1D-myo-inositol 4-phosphate (1-18:0, 2-16:1) in the nucleus. phosphatidylinositol 4-kinase (1-18:0, 2-16:1), nucleus (EC 2.7.1.67), encoded by Hanpo2_15090. Included by getModelFromHomology
- ATP + 1-phosphatidyl-1D-myo-inositol 4-phosphate (1-18:0, 2-16:1) → ADP + H+ + 1-phosphatidyl-1D-myo-inositol 4,5-bisphosphate (1-18:0, 2-16:1) in the nucleus. PI 4-P 5-kinase (1-18:0, 2-16:1), nucleus (EC 2.7.1.68), encoded by Hanpo2_45305. Included by getModelFromHomology
- ATP + 1-phosphatidyl-1D-myo-inositol (1-18:1, 2-16:1) → ADP + H+ + 1-phosphatidyl-1D-myo-inositol 4-phosphate (1-18:1, 2-16:1) in the nucleus. phosphatidylinositol 4-kinase (1-18:1, 2-16:1), nucleus (EC 2.7.1.67), encoded by Hanpo2_15090. Included by getModelFromHomology
- ATP + 1-phosphatidyl-1D-myo-inositol 4-phosphate (1-18:1, 2-16:1) → ADP + H+ + 1-phosphatidyl-1D-myo-inositol 4,5-bisphosphate (1-18:1, 2-16:1) in the nucleus. PI 4-P 5-kinase (1-18:1, 2-16:1), nucleus (EC 2.7.1.68), encoded by Hanpo2_45305. Included by getModelFromHomology
- ATP + 1-phosphatidyl-1D-myo-inositol (1-16:0, 2-18:1) → ADP + H+ + 1-phosphatidyl-1D-myo-inositol 4-phosphate (1-16:0, 2-18:1) in the nucleus. phosphatidylinositol 4-kinase (1-16:0, 2-18:1), nucleus (EC 2.7.1.67), encoded by Hanpo2_15090. Included by getModelFromHomology
- ATP + 1-phosphatidyl-1D-myo-inositol 4-phosphate (1-16:0, 2-18:1) → ADP + H+ + 1-phosphatidyl-1D-myo-inositol 4,5-bisphosphate (1-16:0, 2-18:1) in the nucleus. PI 4-P 5-kinase (1-16:0, 2-18:1), nucleus (EC 2.7.1.68), encoded by Hanpo2_45305. Included by getModelFromHomology
- ATP + 1-phosphatidyl-1D-myo-inositol (1-16:1, 2-18:1) → ADP + H+ + 1-phosphatidyl-1D-myo-inositol 4-phosphate (1-16:1, 2-18:1) in the nucleus. phosphatidylinositol 4-kinase (1-16:1, 2-18:1), nucleus (EC 2.7.1.67), encoded by Hanpo2_15090. Included by getModelFromHomology
- ATP + 1-phosphatidyl-1D-myo-inositol 4-phosphate (1-16:1, 2-18:1) → ADP + H+ + 1-phosphatidyl-1D-myo-inositol 4,5-bisphosphate (1-16:1, 2-18:1) in the nucleus. PI 4-P 5-kinase (1-16:1, 2-18:1), nucleus (EC 2.7.1.68), encoded by Hanpo2_45305. Included by getModelFromHomology
- ATP + 1-phosphatidyl-1D-myo-inositol (1-18:0, 2-18:1) → ADP + H+ + 1-phosphatidyl-1D-myo-inositol 4-phosphate (1-18:0, 2-18:1) in the nucleus. phosphatidylinositol 4-kinase (1-18:0, 2-18:1), nucleus (EC 2.7.1.67), encoded by Hanpo2_15090. Included by getModelFromHomology
- ATP + 1-phosphatidyl-1D-myo-inositol 4-phosphate (1-18:0, 2-18:1) → ADP + H+ + 1-phosphatidyl-1D-myo-inositol 4,5-bisphosphate (1-18:0, 2-18:1) in the nucleus. PI 4-P 5-kinase (1-18:0, 2-18:1), nucleus (EC 2.7.1.68), encoded by Hanpo2_45305. Included by getModelFromHomology
- ATP + 1-phosphatidyl-1D-myo-inositol (1-18:1, 2-18:1) → ADP + H+ + 1-phosphatidyl-1D-myo-inositol 4-phosphate (1-18:1, 2-18:1) in the nucleus. phosphatidylinositol 4-kinase (1-18:1, 2-18:1), nucleus (EC 2.7.1.67), encoded by Hanpo2_15090. Included by getModelFromHomology
- ATP + 1-phosphatidyl-1D-myo-inositol 4-phosphate (1-18:1, 2-18:1) → ADP + H+ + 1-phosphatidyl-1D-myo-inositol 4,5-bisphosphate (1-18:1, 2-18:1) in the nucleus. PI 4-P 5-kinase (1-18:1, 2-18:1), nucleus (EC 2.7.1.68), encoded by Hanpo2_45305. Included by getModelFromHomology
- ATP + 1-phosphatidyl-1D-myo-inositol 3-phosphate (1-16:0, 2-16:1) → H+ + ADP + 1-phosphatidyl-1D-myo-inositol 3,5-bisphosphate (1-16:0, 2-16:1) in the vacuolar membrane. PI 3-P 5-kinase (1-16:0, 2-16:1), vacuolar membrane (EC 2.7.1.150), encoded by Hanpo2_14446. Included by getModelFromHomology
- ATP + 1-phosphatidyl-1D-myo-inositol 3-phosphate (1-16:1, 2-16:1) → H+ + ADP + 1-phosphatidyl-1D-myo-inositol 3,5-bisphosphate (1-16:1, 2-16:1) in the vacuolar membrane. PI 3-P 5-kinase (1-16:1, 2-16:1), vacuolar membrane (EC 2.7.1.150), encoded by Hanpo2_14446. Included by getModelFromHomology
- ATP + 1-phosphatidyl-1D-myo-inositol 3-phosphate (1-18:0, 2-16:1) → H+ + ADP + 1-phosphatidyl-1D-myo-inositol 3,5-bisphosphate (1-18:0, 2-16:1) in the vacuolar membrane. PI 3-P 5-kinase (1-18:0, 2-16:1), vacuolar membrane (EC 2.7.1.150), encoded by Hanpo2_14446. Included by getModelFromHomology
- ATP + 1-phosphatidyl-1D-myo-inositol 3-phosphate (1-18:1, 2-16:1) → H+ + ADP + 1-phosphatidyl-1D-myo-inositol 3,5-bisphosphate (1-18:1, 2-16:1) in the vacuolar membrane. PI 3-P 5-kinase (1-18:1, 2-16:1), vacuolar membrane (EC 2.7.1.150), encoded by Hanpo2_14446. Included by getModelFromHomology
- ATP + 1-phosphatidyl-1D-myo-inositol 3-phosphate (1-16:0, 2-18:1) → H+ + ADP + 1-phosphatidyl-1D-myo-inositol 3,5-bisphosphate (1-16:0, 2-18:1) in the vacuolar membrane. PI 3-P 5-kinase (1-16:0, 2-18:1), vacuolar membrane (EC 2.7.1.150), encoded by Hanpo2_14446. Included by getModelFromHomology
- ATP + 1-phosphatidyl-1D-myo-inositol 3-phosphate (1-16:1, 2-18:1) → H+ + ADP + 1-phosphatidyl-1D-myo-inositol 3,5-bisphosphate (1-16:1, 2-18:1) in the vacuolar membrane. PI 3-P 5-kinase (1-16:1, 2-18:1), vacuolar membrane (EC 2.7.1.150), encoded by Hanpo2_14446. Included by getModelFromHomology
- ATP + 1-phosphatidyl-1D-myo-inositol 3-phosphate (1-18:0, 2-18:1) → H+ + ADP + 1-phosphatidyl-1D-myo-inositol 3,5-bisphosphate (1-18:0, 2-18:1) in the vacuolar membrane. PI 3-P 5-kinase (1-18:0, 2-18:1), vacuolar membrane (EC 2.7.1.150), encoded by Hanpo2_14446. Included by getModelFromHomology
- ATP + 1-phosphatidyl-1D-myo-inositol 3-phosphate (1-18:1, 2-18:1) → H+ + ADP + 1-phosphatidyl-1D-myo-inositol 3,5-bisphosphate (1-18:1, 2-18:1) in the vacuolar membrane. PI 3-P 5-kinase (1-18:1, 2-18:1), vacuolar membrane (EC 2.7.1.150), encoded by Hanpo2_14446. Included by getModelFromHomology
- H2O + 1-phosphatidyl-1D-myo-inositol 3-phosphate (1-16:0, 2-16:1) → phosphate + 1-phosphatidyl-1D-myo-inositol (1-16:0, 2-16:1) in the endoplasmic reticulum membrane. PI 3-P phosphatase (1-16:0, 2-16:1), ER membrane (EC 3.1.3.-), encoded by Hanpo2_82309. Included by getModelFromHomology
- H2O + 1-phosphatidyl-1D-myo-inositol 3-phosphate (1-16:1, 2-16:1) → phosphate + 1-phosphatidyl-1D-myo-inositol (1-16:1, 2-16:1) in the endoplasmic reticulum membrane. PI 3-P phosphatase (1-16:1, 2-16:1), ER membrane (EC 3.1.3.-), encoded by Hanpo2_82309. Included by getModelFromHomology
- H2O + 1-phosphatidyl-1D-myo-inositol 3-phosphate (1-18:0, 2-16:1) → phosphate + 1-phosphatidyl-1D-myo-inositol (1-18:0, 2-16:1) in the endoplasmic reticulum membrane. PI 3-P phosphatase (1-18:0, 2-16:1), ER membrane (EC 3.1.3.-), encoded by Hanpo2_82309. Included by getModelFromHomology
- H2O + 1-phosphatidyl-1D-myo-inositol 3-phosphate (1-18:1, 2-16:1) → phosphate + 1-phosphatidyl-1D-myo-inositol (1-18:1, 2-16:1) in the endoplasmic reticulum membrane. PI 3-P phosphatase (1-18:1, 2-16:1), ER membrane (EC 3.1.3.-), encoded by Hanpo2_82309. Included by getModelFromHomology
- H2O + 1-phosphatidyl-1D-myo-inositol 3-phosphate (1-16:0, 2-18:1) → phosphate + 1-phosphatidyl-1D-myo-inositol (1-16:0, 2-18:1) in the endoplasmic reticulum membrane. PI 3-P phosphatase (1-16:0, 2-18:1), ER membrane (EC 3.1.3.-), encoded by Hanpo2_82309. Included by getModelFromHomology
- H2O + 1-phosphatidyl-1D-myo-inositol 3-phosphate (1-16:1, 2-18:1) → phosphate + 1-phosphatidyl-1D-myo-inositol (1-16:1, 2-18:1) in the endoplasmic reticulum membrane. PI 3-P phosphatase (1-16:1, 2-18:1), ER membrane (EC 3.1.3.-), encoded by Hanpo2_82309. Included by getModelFromHomology
- H2O + 1-phosphatidyl-1D-myo-inositol 3-phosphate (1-18:0, 2-18:1) → phosphate + 1-phosphatidyl-1D-myo-inositol (1-18:0, 2-18:1) in the endoplasmic reticulum membrane. PI 3-P phosphatase (1-18:0, 2-18:1), ER membrane (EC 3.1.3.-), encoded by Hanpo2_82309. Included by getModelFromHomology
- H2O + 1-phosphatidyl-1D-myo-inositol 3-phosphate (1-18:1, 2-18:1) → phosphate + 1-phosphatidyl-1D-myo-inositol (1-18:1, 2-18:1) in the endoplasmic reticulum membrane. PI 3-P phosphatase (1-18:1, 2-18:1), ER membrane (EC 3.1.3.-), encoded by Hanpo2_82309. Included by getModelFromHomology
- H2O + 1-phosphatidyl-1D-myo-inositol 3-phosphate (1-16:0, 2-16:1) → phosphate + 1-phosphatidyl-1D-myo-inositol (1-16:0, 2-16:1) in the Golgi membrane. PI 3-P phosphatase (1-16:0, 2-16:1), Golgi membrane (EC 3.1.3.-), encoded by Hanpo2_82309. Included by getModelFromHomology
- 1-phosphatidyl-1D-myo-inositol (1-16:0, 2-16:1) + ATP → 1-phosphatidyl-1D-myo-inositol 4-phosphate (1-16:0, 2-16:1) + H+ + ADP in the Golgi membrane. phosphatidylinositol 4-kinase (1-16:0, 2-16:1), Golgi membrane (EC 2.7.1.67), no gene assigned. Included by getModelFromHomology Closed in the default model.
- H2O + 1-phosphatidyl-1D-myo-inositol 4-phosphate (1-16:0, 2-16:1) → phosphate + 1-phosphatidyl-1D-myo-inositol (1-16:0, 2-16:1) in the Golgi membrane. PI 4-P phosphatase (1-16:0, 2-16:1), Golgi membrane (EC 3.1.3.-), encoded by Hanpo2_82309. Included by getModelFromHomology
- H2O + 1-phosphatidyl-1D-myo-inositol 3-phosphate (1-16:1, 2-16:1) → phosphate + 1-phosphatidyl-1D-myo-inositol (1-16:1, 2-16:1) in the Golgi membrane. PI 3-P phosphatase (1-16:1, 2-16:1), Golgi membrane (EC 3.1.3.-), encoded by Hanpo2_82309. Included by getModelFromHomology
- 1-phosphatidyl-1D-myo-inositol (1-16:1, 2-16:1) + ATP → 1-phosphatidyl-1D-myo-inositol 4-phosphate (1-16:1, 2-16:1) + H+ + ADP in the Golgi membrane. phosphatidylinositol 4-kinase (1-16:1, 2-16:1), Golgi membrane (EC 2.7.1.67), no gene assigned. Included by getModelFromHomology Closed in the default model.
- H2O + 1-phosphatidyl-1D-myo-inositol 4-phosphate (1-16:1, 2-16:1) → phosphate + 1-phosphatidyl-1D-myo-inositol (1-16:1, 2-16:1) in the Golgi membrane. PI 4-P phosphatase (1-16:1, 2-16:1), Golgi membrane (EC 3.1.3.-), encoded by Hanpo2_82309. Included by getModelFromHomology
- H2O + 1-phosphatidyl-1D-myo-inositol 3-phosphate (1-18:0, 2-16:1) → phosphate + 1-phosphatidyl-1D-myo-inositol (1-18:0, 2-16:1) in the Golgi membrane. PI 3-P phosphatase (1-18:0, 2-16:1), Golgi membrane (EC 3.1.3.-), encoded by Hanpo2_82309. Included by getModelFromHomology
- 1-phosphatidyl-1D-myo-inositol (1-18:0, 2-16:1) + ATP → 1-phosphatidyl-1D-myo-inositol 4-phosphate (1-18:0, 2-16:1) + H+ + ADP in the Golgi membrane. phosphatidylinositol 4-kinase (1-18:0, 2-16:1), Golgi membrane (EC 2.7.1.67), no gene assigned. Included by getModelFromHomology Closed in the default model.
- H2O + 1-phosphatidyl-1D-myo-inositol 4-phosphate (1-18:0, 2-16:1) → phosphate + 1-phosphatidyl-1D-myo-inositol (1-18:0, 2-16:1) in the Golgi membrane. PI 4-P phosphatase (1-18:0, 2-16:1), Golgi membrane (EC 3.1.3.-), encoded by Hanpo2_82309. Included by getModelFromHomology
- H2O + 1-phosphatidyl-1D-myo-inositol 3-phosphate (1-18:1, 2-16:1) → phosphate + 1-phosphatidyl-1D-myo-inositol (1-18:1, 2-16:1) in the Golgi membrane. PI 3-P phosphatase (1-18:1, 2-16:1), Golgi membrane (EC 3.1.3.-), encoded by Hanpo2_82309. Included by getModelFromHomology
- 1-phosphatidyl-1D-myo-inositol (1-18:1, 2-16:1) + ATP → 1-phosphatidyl-1D-myo-inositol 4-phosphate (1-18:1, 2-16:1) + H+ + ADP in the Golgi membrane. phosphatidylinositol 4-kinase (1-18:1, 2-16:1), Golgi membrane (EC 2.7.1.67), no gene assigned. Included by getModelFromHomology Closed in the default model.
- H2O + 1-phosphatidyl-1D-myo-inositol 4-phosphate (1-18:1, 2-16:1) → phosphate + 1-phosphatidyl-1D-myo-inositol (1-18:1, 2-16:1) in the Golgi membrane. PI 4-P phosphatase (1-18:1, 2-16:1), Golgi membrane (EC 3.1.3.-), encoded by Hanpo2_82309. Included by getModelFromHomology
- H2O + 1-phosphatidyl-1D-myo-inositol 3-phosphate (1-16:0, 2-18:1) → phosphate + 1-phosphatidyl-1D-myo-inositol (1-16:0, 2-18:1) in the Golgi membrane. PI 3-P phosphatase (1-16:0, 2-18:1), Golgi membrane (EC 3.1.3.-), encoded by Hanpo2_82309. Included by getModelFromHomology
- 1-phosphatidyl-1D-myo-inositol (1-16:0, 2-18:1) + ATP → 1-phosphatidyl-1D-myo-inositol 4-phosphate (1-16:0, 2-18:1) + H+ + ADP in the Golgi membrane. phosphatidylinositol 4-kinase (1-16:0, 2-18:1), Golgi membrane (EC 2.7.1.67), no gene assigned. Included by getModelFromHomology Closed in the default model.
- H2O + 1-phosphatidyl-1D-myo-inositol 4-phosphate (1-16:0, 2-18:1) → phosphate + 1-phosphatidyl-1D-myo-inositol (1-16:0, 2-18:1) in the Golgi membrane. PI 4-P phosphatase (1-16:0, 2-18:1), Golgi membrane (EC 3.1.3.-), encoded by Hanpo2_82309. Included by getModelFromHomology
- H2O + 1-phosphatidyl-1D-myo-inositol 3-phosphate (1-16:1, 2-18:1) → phosphate + 1-phosphatidyl-1D-myo-inositol (1-16:1, 2-18:1) in the Golgi membrane. PI 3-P phosphatase (1-16:1, 2-18:1), Golgi membrane (EC 3.1.3.-), encoded by Hanpo2_82309. Included by getModelFromHomology
- 1-phosphatidyl-1D-myo-inositol (1-16:1, 2-18:1) + ATP → 1-phosphatidyl-1D-myo-inositol 4-phosphate (1-16:1, 2-18:1) + H+ + ADP in the Golgi membrane. phosphatidylinositol 4-kinase (1-16:1, 2-18:1), Golgi membrane (EC 2.7.1.67), no gene assigned. Included by getModelFromHomology Closed in the default model.
- H2O + 1-phosphatidyl-1D-myo-inositol 4-phosphate (1-16:1, 2-18:1) → phosphate + 1-phosphatidyl-1D-myo-inositol (1-16:1, 2-18:1) in the Golgi membrane. PI 4-P phosphatase (1-16:1, 2-18:1), Golgi membrane (EC 3.1.3.-), encoded by Hanpo2_82309. Included by getModelFromHomology
- H2O + 1-phosphatidyl-1D-myo-inositol 3-phosphate (1-18:0, 2-18:1) → phosphate + 1-phosphatidyl-1D-myo-inositol (1-18:0, 2-18:1) in the Golgi membrane. PI 3-P phosphatase (1-18:0, 2-18:1), Golgi membrane (EC 3.1.3.-), encoded by Hanpo2_82309. Included by getModelFromHomology
- 1-phosphatidyl-1D-myo-inositol (1-18:0, 2-18:1) + ATP → 1-phosphatidyl-1D-myo-inositol 4-phosphate (1-18:0, 2-18:1) + H+ + ADP in the Golgi membrane. phosphatidylinositol 4-kinase (1-18:0, 2-18:1), Golgi membrane (EC 2.7.1.67), no gene assigned. Included by getModelFromHomology Closed in the default model.
- H2O + 1-phosphatidyl-1D-myo-inositol 4-phosphate (1-18:0, 2-18:1) → phosphate + 1-phosphatidyl-1D-myo-inositol (1-18:0, 2-18:1) in the Golgi membrane. PI 4-P phosphatase (1-18:0, 2-18:1), Golgi membrane (EC 3.1.3.-), encoded by Hanpo2_82309. Included by getModelFromHomology
- H2O + 1-phosphatidyl-1D-myo-inositol 3-phosphate (1-18:1, 2-18:1) → phosphate + 1-phosphatidyl-1D-myo-inositol (1-18:1, 2-18:1) in the Golgi membrane. PI 3-P phosphatase (1-18:1, 2-18:1), Golgi membrane (EC 3.1.3.-), encoded by Hanpo2_82309. Included by getModelFromHomology
- 1-phosphatidyl-1D-myo-inositol (1-18:1, 2-18:1) + ATP → 1-phosphatidyl-1D-myo-inositol 4-phosphate (1-18:1, 2-18:1) + H+ + ADP in the Golgi membrane. phosphatidylinositol 4-kinase (1-18:1, 2-18:1), Golgi membrane (EC 2.7.1.67), no gene assigned. Included by getModelFromHomology Closed in the default model.
- H2O + 1-phosphatidyl-1D-myo-inositol 4-phosphate (1-18:1, 2-18:1) → phosphate + 1-phosphatidyl-1D-myo-inositol (1-18:1, 2-18:1) in the Golgi membrane. PI 4-P phosphatase (1-18:1, 2-18:1), Golgi membrane (EC 3.1.3.-), encoded by Hanpo2_82309. Included by getModelFromHomology
- H2O + 1-phosphatidyl-1D-myo-inositol 4-phosphate (1-16:0, 2-16:1) → phosphate + 1-phosphatidyl-1D-myo-inositol (1-16:0, 2-16:1) in the endoplasmic reticulum membrane. PI 4-P phosphatase (1-16:0, 2-16:1), ER membrane (EC 3.1.3.-), encoded by Hanpo2_82309. Included by getModelFromHomology
- H2O + 1-phosphatidyl-1D-myo-inositol 4-phosphate (1-16:1, 2-16:1) → phosphate + 1-phosphatidyl-1D-myo-inositol (1-16:1, 2-16:1) in the endoplasmic reticulum membrane. PI 4-P phosphatase (1-16:1, 2-16:1), ER membrane (EC 3.1.3.-), encoded by Hanpo2_82309. Included by getModelFromHomology
- H2O + 1-phosphatidyl-1D-myo-inositol 4-phosphate (1-18:0, 2-16:1) → phosphate + 1-phosphatidyl-1D-myo-inositol (1-18:0, 2-16:1) in the endoplasmic reticulum membrane. PI 4-P phosphatase (1-18:0, 2-16:1), ER membrane (EC 3.1.3.-), encoded by Hanpo2_82309. Included by getModelFromHomology
- H2O + 1-phosphatidyl-1D-myo-inositol 4-phosphate (1-18:1, 2-16:1) → phosphate + 1-phosphatidyl-1D-myo-inositol (1-18:1, 2-16:1) in the endoplasmic reticulum membrane. PI 4-P phosphatase (1-18:1, 2-16:1), ER membrane (EC 3.1.3.-), encoded by Hanpo2_82309. Included by getModelFromHomology
- H2O + 1-phosphatidyl-1D-myo-inositol 4-phosphate (1-16:0, 2-18:1) → phosphate + 1-phosphatidyl-1D-myo-inositol (1-16:0, 2-18:1) in the endoplasmic reticulum membrane. PI 4-P phosphatase (1-16:0, 2-18:1), ER membrane (EC 3.1.3.-), encoded by Hanpo2_82309. Included by getModelFromHomology
- H2O + 1-phosphatidyl-1D-myo-inositol 4-phosphate (1-16:1, 2-18:1) → phosphate + 1-phosphatidyl-1D-myo-inositol (1-16:1, 2-18:1) in the endoplasmic reticulum membrane. PI 4-P phosphatase (1-16:1, 2-18:1), ER membrane (EC 3.1.3.-), encoded by Hanpo2_82309. Included by getModelFromHomology
- H2O + 1-phosphatidyl-1D-myo-inositol 4-phosphate (1-18:0, 2-18:1) → phosphate + 1-phosphatidyl-1D-myo-inositol (1-18:0, 2-18:1) in the endoplasmic reticulum membrane. PI 4-P phosphatase (1-18:0, 2-18:1), ER membrane (EC 3.1.3.-), encoded by Hanpo2_82309. Included by getModelFromHomology
- H2O + 1-phosphatidyl-1D-myo-inositol 4-phosphate (1-18:1, 2-18:1) → phosphate + 1-phosphatidyl-1D-myo-inositol (1-18:1, 2-18:1) in the endoplasmic reticulum membrane. PI 4-P phosphatase (1-18:1, 2-18:1), ER membrane (EC 3.1.3.-), encoded by Hanpo2_82309. Included by getModelFromHomology
- H2O + 1-phosphatidyl-1D-myo-inositol 3,5-bisphosphate (1-16:0, 2-16:1) → 1-phosphatidyl-1D-myo-inositol 3-phosphate (1-16:0, 2-16:1) + phosphate in the cell envelope. PI 3,5-P2 phosphatase (1-16:0, 2-16:1), cell envelope (EC 3.1.3.-, 3.1.3.36), encoded by Hanpo2_92152 or Hanpo2_92152. Included by getModelFromHomology

Subsystem: Phosphatidylinositol signaling system